Organism: Drosophila melanogaster

Inferred computationally, by protein orthology, from the curated human pathway; names of forms and residue numbers follow that pathway's proteins.

Steps in order:

Reaction 1: Activated FGFR1 binds FRS2
Equation: Activated FGFR1 + FRS2 (CG13398) => Activated FGFR1:FRS2
Takes place in: plasma membrane
Where:
  Activated FGFR1 = any of Activated FGFR1b homodimer, Activated FGFR1c homodimer, Activated FGFR1c bound to FGF23:Klotho
  Activated FGFR1b homodimer = complex of p-8Y-FGFR1b dimer, 2 bnl(18-239), HS
  p-8Y-FGFR1b dimer = complex of 2 p-8Y-FGFR1b (btl)
  p-8Y-FGFR1b (btl): with O4'-phospho-L-tyrosine at 463, O4'-phospho-L-tyrosine at 583, O4'-phospho-L-tyrosine at 585, O4'-phospho-L-tyrosine at 653, O4'-phospho-L-tyrosine at 654, O4'-phospho-L-tyrosine at 730, O4'-phospho-L-tyrosine at 766, O4'-phospho-L-tyrosine at 776
  HS = heparan sulfate
  Activated FGFR1c homodimer = complex of 2 bnl(31-206), 2 p-8Y-FGFR1c (btl), HS
  p-8Y-FGFR1c (btl): with O4'-phospho-L-tyrosine at 463, O4'-phospho-L-tyrosine at 583, O4'-phospho-L-tyrosine at 585, O4'-phospho-L-tyrosine at 653, O4'-phospho-L-tyrosine at 654, O4'-phospho-L-tyrosine at 730, O4'-phospho-L-tyrosine at 766, O4'-phospho-L-tyrosine at 776
  Activated FGFR1c bound to FGF23:Klotho = complex of 2 p-8Y-FGFR1c (btl), 2 Klotho bound to FGF23, HS
  Klotho bound to FGF23 = complex of Klotho homodimer, bnl(25-251)
  Klotho homodimer = complex of 2 Klotho
  Klotho = any of Membrane-bound Klotho homodimer, Secreted Klotho homodimer
  Membrane-bound Klotho homodimer = complex of 2 KL-1 (CG9701)
  Secreted Klotho homodimer = complex of 2 KL-2 (CG9701)
  Activated FGFR1:FRS2 = complex of Activated FGFR1, FRS2 (CG13398)
References, PMID: 9660748, 10629055, 18373495
Follows, from another pathway: Autocatalytic phosphorylation of FGFR1b; Autocatalytic phosphorylation of FGFR1c; Autocatalytic phosphorylation of Klotho-bound FGFR1c
Next: step 2

Reaction 2: Activated FGFR1 phosphorylates FRS2
Equation: 6 ATP [cytosol] + Activated FGFR1:FRS2 [plasma membrane] => Activated FGFR1:p-FRS2 [plasma membrane] + 6 ADP [cytosol]
Catalyst: Activated FGFR1:FRS2 [plasma membrane], protein tyrosine kinase activity (EC 2.7.10.2)
Where:
  Activated FGFR1:p-FRS2 = complex of Activated FGFR1, phospho-Dmel\CG13398(1-508) {O4'-phospho-L-tyrosine at 436, O4'-phospho-L-tyrosine at 196, O4'-phospho-L-tyrosine at 306, O4'-phospho-L-tyrosine at 349, O4'-phospho-L-tyrosine at 392, O4'-phospho-L-tyrosine at 471}
References, PMID: 12026167, 8780727, 9182757, 9632781
Next: step 5
Leads on, in another pathway, to: Activated FGFR1:p-FRS2 binds GRB2:GAB1:PIK3R1

Reaction 3: Activated FGFR1 binds FRS3
Equation: Activated FGFR1 + FRS3 (CG13398) => Activated FGFR1:FRS3
Takes place in: plasma membrane
Where:
  Activated FGFR1:FRS3 = complex of Activated FGFR1, FRS3 (CG13398)
References, PMID: 9660748, 19187780, 10629055, 15094036
Follows, from another pathway: Autocatalytic phosphorylation of FGFR1b; Autocatalytic phosphorylation of FGFR1c; Autocatalytic phosphorylation of Klotho-bound FGFR1c
Next: step 4

Reaction 4: Activated FGFR1 phosphorylates FRS3
Equation: 5 ATP [cytosol] + Activated FGFR1:FRS3 [plasma membrane] => Activated FGFR1:p-FRS3 [plasma membrane] + 5 ADP [cytosol]
Catalyst: Activated FGFR1:FRS3 [plasma membrane], protein tyrosine kinase activity (EC 2.7.10.2)
Where:
  Activated FGFR1:p-FRS3 = complex of phospho-Dmel\CG13398(2-492) {O4'-phospho-L-tyrosine at 192, O4'-phospho-L-tyrosine at 287, O4'-phospho-L-tyrosine at 322, O4'-phospho-L-tyrosine at 417, O4'-phospho-L-tyrosine at 455}, Activated FGFR1
References, PMID: 9182757, 12419216
Next: step 5

Reaction 5: Activated FGFR1:p-FRS binds GRB2:SOS1
Equation: Activated FGFR1:p-FRS [plasma membrane] + GRB2-1:SOS1 [cytosol] => Activated FGFR1:p-FRS2:GRB2:SOS1 [plasma membrane]
Where:
  Activated FGFR1:p-FRS = any of Activated FGFR1:p-FRS2, Activated FGFR1:p-FRS3
  GRB2-1:SOS1 = complex of drk(1-217), Sos
  Activated FGFR1:p-FRS2:GRB2:SOS1 = complex of GRB2-1:SOS1, Activated FGFR1:p-FRS
References, PMID: 11447289, 8780727, 7559490, 11353842, 9182757
Next: step 6
Leads on, in another pathway, to: RAS GEFs promote RAS nucleotide exchange

Reaction 6: Activated FGFR1:p-FRS:GRB2:SOS1 activates RAS nucleotide exchange
Equation: p21 RAS:GDP [plasma membrane] + GTP [cytosol] => p21 RAS:GTP [plasma membrane] + GDP [cytosol]
Catalyst: Activated FGFR1:p-FRS2:GRB2:SOS1 [plasma membrane], guanyl-nucleotide exchange factor activity
Where:
  p21 RAS:GDP = complex of mature p21 RAS, GDP
  mature p21 RAS = any of S-Farn-Me-PalmS KRAS4A (Ras85D), S-Farn-Me PalmS NRAS (Ras85D), S-Farn-Me-2xPalmS HRAS (Ras85D), S-Farn-Me KRAS4B (Ras85D)
  S-Farn-Me-PalmS KRAS4A (Ras85D): with S-farnesyl-L-cysteine methyl ester at 186, S-palmitoyl-L-cysteine at 180
  S-Farn-Me PalmS NRAS (Ras85D): with S-farnesyl-L-cysteine methyl ester at 186, S-palmitoyl-L-cysteine at 181
  S-Farn-Me-2xPalmS HRAS (Ras85D): with S-farnesyl-L-cysteine methyl ester at 186, S-palmitoyl-L-cysteine at 181, S-palmitoyl-L-cysteine at 184
  S-Farn-Me KRAS4B (Ras85D): with S-farnesyl-L-cysteine methyl ester at 185
  p21 RAS:GTP = complex of mature p21 RAS, GTP
References, PMID: 8493579

Reaction 7: Activated FGFR1:p-FRS phosphorylates PPTN11
Equation: 2 ATP [cytosol] + Activated FGFR1:p-FRS:PTPN11 [plasma membrane] => Activated FGFR1:p-FRS:p-PTPN11 [plasma membrane] + 2 ADP [cytosol]
Catalyst: Activated FGFR1:p-FRS:PTPN11 [plasma membrane], protein tyrosine kinase activity (EC 2.7.10.2)
Where:
  Activated FGFR1:p-FRS:PTPN11 = complex of Activated FGFR1:p-FRS, Ghost homologue of PTPN11
  Activated FGFR1:p-FRS:p-PTPN11 = complex of Activated FGFR1:p-FRS, Ghost homologue of p-Y542,Y580-PTPN11
References, PMID: 18373495, 9299490, 14534538
Next: step 8
Leads on, in another pathway, to: p-CBL:GRB2 binds p-FRS2:activated FGFR1

Reaction 8: Activated FGFR1:p-FRS:p-PTPN11 activates RAS nucleotide exchange
Equation: p21 RAS:GDP [plasma membrane] + GTP [cytosol] => p21 RAS:GTP [plasma membrane] + GDP [cytosol]
Activated by: Activated FGFR1:p-FRS:p-PTPN11 [plasma membrane]
References, PMID: 17227708, 18452557, 9632781

Genes (7): CG13398, CG9701, Ras85D, Sos, bnl, btl, drk

Name of the pathway: FRS-mediated FGFR1 signaling
Reactome R-DME-5654693

Part of: Downstream signaling of activated FGFR1

References, PMID: 11447289, 16682955, 15863030, 18452557, 9182757, 10377388